A KEGG organism pathway
Organism: Vigna umbellata (ricebean) (Eukaryotes > Plants > Eudicots > Pea family)
Projected from a reference pathway through KEGG orthologs, so not all of it need apply to this organism.

[Reaction sequence 1]
1) GTP => 2,5-Diamino-6-(5-phospho-D-ribosylamino)pyrimidin-4(3H)-one. GTP + 4 H2O <=> Formate + 2,5-Diamino-6-(5-phospho-D-ribosylamino)pyrimidin-4(3H)-one + 2 Orthophosphate (R00425, EC 3.5.4.25). Catalysed by 3,4-dihydroxy 2-butanone 4-phosphate synthase / GTP cyclohydrolase II: RIBA3 (124830824), LOC124832857 (124832857), 124842219, GCH (124845375), 124848684.
2) 2,5-Diamino-6-(5-phospho-D-ribosylamino)pyrimidin-4(3H)-one => 5-Amino-6-(5'-phosphoribosylamino)uracil. 2,5-Diamino-6-(5-phospho-D-ribosylamino)pyrimidin-4(3H)-one + H2O <=> 5-Amino-6-(5'-phosphoribosylamino)uracil + Ammonia (R03459, EC 3.5.4.26). Catalysed by diaminohydroxyphosphoribosylaminopyrimidine deaminase / 5-amino-6-(5-phosphoribosylamino)uracil reductase: 124826463, 124845526.
3) 5-Amino-6-(5'-phosphoribosylamino)uracil => 5-Amino-6-(5'-phospho-D-ribitylamino)uracil. 5-Amino-6-(5'-phospho-D-ribitylamino)uracil + NADP+ <=> 5-Amino-6-(5'-phosphoribosylamino)uracil + NADPH + H+ (R03458, EC 1.1.1.193). Catalysed by diaminohydroxyphosphoribosylaminopyrimidine deaminase / 5-amino-6-(5-phosphoribosylamino)uracil reductase: 124826463, 124845526.
4) 5-Amino-6-(5'-phospho-D-ribitylamino)uracil => 5-Amino-6-(1-D-ribitylamino)uracil. 5-Amino-6-(5'-phospho-D-ribitylamino)uracil + H2O <=> 5-Amino-6-(1-D-ribitylamino)uracil + Orthophosphate (R07280, EC 3.1.3.104). Catalysed by FMN hydrolase / 5-amino-6-(5-phospho-D-ribitylamino)uracil phosphatase: FHY1 (124836518); 5-amino-6-(5-phospho-D-ribitylamino)uracil phosphatase: 124835163.
5) New starting compound: D-Ribulose 5-phosphate => L-3,4-Dihydroxybutan-2-one 4-phosphate. D-Ribulose 5-phosphate <=> L-3,4-Dihydroxybutan-2-one 4-phosphate + Formate (R07281, EC 4.1.99.12). Catalysed by 3,4-dihydroxy 2-butanone 4-phosphate synthase: 124848684; 3,4-dihydroxy 2-butanone 4-phosphate synthase / GTP cyclohydrolase II: RIBA3, LOC124832857, 124842219, GCH, 124848684.
6) 5-Amino-6-(1-D-ribitylamino)uracil + L-3,4-Dihydroxybutan-2-one 4-phosphate => 6,7-Dimethyl-8-(D-ribityl)lumazine. 5-Amino-6-(1-D-ribitylamino)uracil + L-3,4-Dihydroxybutan-2-one 4-phosphate <=> 6,7-Dimethyl-8-(D-ribityl)lumazine + 2 H2O + Orthophosphate (R04457, EC 2.5.1.78). Catalysed by 6,7-dimethyl-8-ribityllumazine synthase: COS1 (124845555).
7) 6,7-Dimethyl-8-(D-ribityl)lumazine => Riboflavin. 2 6,7-Dimethyl-8-(D-ribityl)lumazine <=> Riboflavin + 5-Amino-6-(1-D-ribitylamino)uracil (R00066, EC 2.5.1.9). Catalysed by riboflavin synthase: LOC124821797 (124821797).
8) Riboflavin => FMN. ATP + Riboflavin <=> ADP + FMN (R00549, EC 2.7.1.26). Catalysed by riboflavin kinase / FMN hydrolase: FMN/FHY (124821941), 124824924.
9) FMN => FAD. ATP + FMN <=> Diphosphate + FAD (R00161, EC 2.7.7.2). Catalysed by FAD synthetase: 124846484.

[Further reactions]
FMN => Riboflavin. FMN + H2O <=> Riboflavin + Orthophosphate (R00548, EC 3.1.3.102, 3.1.3.2). Catalysed by tartrate-resistant acid phosphatase type 5: 124838578, 124843960, 124843961, 124843993, 124844236; FMN hydrolase / 5-amino-6-(5-phospho-D-ribitylamino)uracil phosphatase: FHY1; riboflavin kinase / FMN hydrolase: FMN/FHY, 124824924.
FAD => FMN. FAD + H2O <=> AMP + FMN (R00160, EC 3.6.1.18, 3.6.1.9). Catalysed by ectonucleotide pyrophosphatase/phosphodiesterase family member 1/3: LOC124845738 (124845738); ADP-ribose/FAD diphosphatase: 124830465, 124838798.
Prenol => Dimethylallyl phosphate. Prenol + ATP <=> Dimethylallyl phosphate + ADP (R12897, EC 2.7.1.-). Catalysed by hydroxyethylthiazole kinase: 124845478.

[Compounds on the reference map, across all species]
FAD; GTP; FMN; D-Ribulose 5-phosphate; Dimethylallyl diphosphate; Riboflavin; Ribitol; Reduced riboflavin; 5-Amino-6-(5'-phosphoribosylamino)uracil; 2,5-Diamino-6-(5-phospho-D-ribosylamino)pyrimidin-4(3H)-one; FADH2; Prenol; Lumichrome; Reduced FMN; Dimethylbenzimidazole; 6,7-Dimethyl-8-(D-ribityl)lumazine; 5-Amino-6-(5'-phospho-D-ribitylamino)uracil; 5-Amino-6-(1-D-ribitylamino)uracil; 7-Hydroxy-6-methyl-8-ribityllumazine; L-3,4-Dihydroxybutan-2-one 4-phosphate; 2-Amino-5-formylamino-6-(5-phospho-D-ribosylamino)pyrimidin-4(3H)-one; 2,5-Diamino-6-(5-phospho-D-ribitylamino)pyrimidin-4(3H)-one; Dimethylallyl phosphate; Prenylated FMNH2

Name of this pathway: Riboflavin metabolism - Vigna umbellata (ricebean)
KEGG pathway vum00740
Class: Metabolism > Metabolism of cofactors and vitamins

[Modules complete in this genome]
Riboflavin biosynthesis, plants and bacteria, GTP => riboflavin/FMN/FAD (M00125)

[Related pathways]
Pentose phosphate pathway; Pentose and glucuronate interconversions; Purine metabolism; Porphyrin metabolism; Terpenoid backbone biosynthesis
